Pathway: Glycerolipid metabolism - Neisseria gonorrhoeae NCCP11945
KEGG pathway ngk00561
Organism: Neisseria gonorrhoeae NCCP11945 (Prokaryotes > Bacteria > Betaproteobacteria > Neisseria)
Derived from the reference map by orthology, which does not show that the pathway is active here.
Class: Metabolism > Lipid metabolism

[Reactions]
- 1-Acyl-sn-glycerol 3-phosphate => Phosphatidate. Phosphatidate + CoA <=> 1-Acyl-sn-glycerol 3-phosphate + Acyl-CoA (R02241, EC 2.3.1.51). Catalysed by 1-acyl-sn-glycerol-3-phosphate acyltransferase: NGK_2530, NGK_1305.
- Acyl phosphate + sn-Glycerol 3-phosphate => 1-Acyl-sn-glycerol 3-phosphate. Acyl phosphate + sn-Glycerol 3-phosphate <=> 1-Acyl-sn-glycerol 3-phosphate + Orthophosphate (R12241, EC 2.3.1.275). Catalysed by acyl phosphate:glycerol-3-phosphate acyltransferase: NGK_0948.
- 1,2-Diacyl-sn-glycerol => Phosphatidate. ATP + 1,2-Diacyl-sn-glycerol <=> ADP + Phosphatidate (R02240, EC 2.7.1.107). Catalysed by diacylglycerol kinase (ATP): NGK_0296.
- D-Glycerate => 2-Phospho-D-glycerate. D-Glycerate + ATP <=> 2-Phospho-D-glycerate + ADP (R08572, EC 2.7.1.165). Catalysed by glycerate 2-kinase: NGK_1389.
- Acyl-[acyl-carrier protein] => Acyl phosphate. Acyl-[acyl-carrier protein] + Orthophosphate <=> Acyl phosphate + Acyl-carrier protein (R12240, EC 2.3.1.274). Catalysed by phosphate acyltransferase: NGK_2652.
